Kaladp0079s0185 targets
Kalanchoe laxiflora, PlantRegMap

Method: promoter scan with the factor's binding motif, no further support

Genes with the motif in their promoter (343):
Kaladp0001s0129, Kaladp0001s0151, Kaladp0001s0187, Kaladp0001s0309, Kaladp0003s0057, Kaladp0003s0061, Kaladp0005s0061, Kaladp0007s0033, Kaladp0007s0078, Kaladp0008s0047, Kaladp0008s0131, Kaladp0008s0196, Kaladp0008s0208, Kaladp0008s0226, Kaladp0008s0376, Kaladp0008s0379, Kaladp0008s0692, Kaladp0008s0854, Kaladp0009s0068, Kaladp0010s0190, Kaladp0011s0007, Kaladp0011s0103, Kaladp0011s0138, Kaladp0011s0139, Kaladp0011s0161,
Kaladp0011s0178, Kaladp0011s0456, Kaladp0011s0476, Kaladp0011s0599, Kaladp0011s0661, Kaladp0011s0671, Kaladp0011s0759, Kaladp0011s0787, Kaladp0011s0859, Kaladp0011s1091, Kaladp0011s1092, Kaladp0011s1178, Kaladp0011s1312, Kaladp0011s1313, Kaladp0011s1320, Kaladp0011s1325, Kaladp0011s1337, Kaladp0011s1371, Kaladp0012s0003, Kaladp0013s0016, Kaladp0015s0205, Kaladp0016s0257, Kaladp0016s0350, Kaladp0016s0351, Kaladp0017s0003,
Kaladp0018s0094, Kaladp0018s0159, Kaladp0018s0308, Kaladp0019s0092, Kaladp0020s0164, Kaladp0020s0190, Kaladp0021s0094, Kaladp0021s0102, Kaladp0022s0070, Kaladp0023s0063, Kaladp0023s0068, Kaladp0024s0045, Kaladp0024s0220, Kaladp0024s0230, Kaladp0024s0243, Kaladp0024s0300, Kaladp0024s0496, Kaladp0024s0569, Kaladp0024s0578, Kaladp0024s0701, Kaladp0024s0736, Kaladp0024s0748, Kaladp0024s0798, Kaladp0024s0929, Kaladp0024s0968,
Kaladp0024s0976, Kaladp0025s0028, Kaladp0026s0068, Kaladp0026s0075, Kaladp0026s0139, Kaladp0027s0022, Kaladp0027s0028, Kaladp0029s0090, Kaladp0030s0082, Kaladp0031s0062, Kaladp0031s0156, Kaladp0032s0046, Kaladp0032s0067, Kaladp0032s0068, Kaladp0032s0362, Kaladp0032s0382, Kaladp0034s0028, Kaladp0034s0160, Kaladp0034s0161, Kaladp0034s0203, Kaladp0034s0213, Kaladp0035s0046, Kaladp0035s0074, Kaladp0036s0022, Kaladp0036s0055,
Kaladp0036s0057, Kaladp0036s0063, Kaladp0037s0006, Kaladp0037s0018, Kaladp0037s0030, Kaladp0037s0182, Kaladp0037s0205, Kaladp0037s0224, Kaladp0037s0253, Kaladp0037s0371, Kaladp0037s0436, Kaladp0037s0441, Kaladp0037s0509, Kaladp0038s0065, Kaladp0039s0272, Kaladp0039s0423, Kaladp0039s0435, Kaladp0039s0478, Kaladp0039s0554, Kaladp0039s0674, Kaladp0039s0678, Kaladp0039s0734, Kaladp0039s0772, Kaladp0040s0031, Kaladp0040s0163,
Kaladp0040s0253, Kaladp0040s0285, Kaladp0040s0309, Kaladp0040s0372, Kaladp0040s0614, Kaladp0041s0001, Kaladp0042s0043, Kaladp0042s0114, Kaladp0042s0176, Kaladp0042s0355, Kaladp0043s0040, Kaladp0043s0047, Kaladp0043s0109, Kaladp0043s0173, Kaladp0045s0495, Kaladp0046s0138, Kaladp0046s0144, Kaladp0046s0190, Kaladp0046s0191, Kaladp0046s0193, Kaladp0046s0261, Kaladp0047s0035, Kaladp0047s0074, Kaladp0047s0083, Kaladp0047s0107,
Kaladp0047s0108, Kaladp0047s0126, Kaladp0047s0275, Kaladp0048s0040, Kaladp0048s0120, Kaladp0048s0238, Kaladp0048s0413, Kaladp0048s0445, Kaladp0048s0486, Kaladp0048s0669, Kaladp0048s0673, Kaladp0048s0685, Kaladp0048s0686, Kaladp0048s0759, Kaladp0049s0029, Kaladp0050s0029, Kaladp0050s0215, Kaladp0050s0224, Kaladp0050s0228, Kaladp0050s0274, Kaladp0050s0281, Kaladp0050s0334, Kaladp0053s0263, Kaladp0053s0298, Kaladp0053s0322,
Kaladp0053s0556, Kaladp0053s0617, Kaladp0055s0054, Kaladp0055s0104, Kaladp0055s0135, Kaladp0055s0155, Kaladp0055s0240, Kaladp0055s0267, Kaladp0055s0272, Kaladp0055s0277, Kaladp0055s0317, Kaladp0055s0327, Kaladp0055s0456, Kaladp0056s0024, Kaladp0056s0093, Kaladp0057s0089, Kaladp0058s0141, Kaladp0058s0313, Kaladp0058s0378, Kaladp0058s0466, Kaladp0058s0487, Kaladp0058s0599, Kaladp0058s0618, Kaladp0058s0633, Kaladp0058s0643,
Kaladp0059s0064, Kaladp0059s0201, Kaladp0059s0283, Kaladp0059s0332, Kaladp0060s0016, Kaladp0060s0022, Kaladp0060s0104, Kaladp0060s0131, Kaladp0060s0156, Kaladp0060s0421, Kaladp0060s0452, Kaladp0060s0462, Kaladp0060s0464, Kaladp0061s0060, Kaladp0061s0074, Kaladp0061s0080, Kaladp0061s0164, Kaladp0062s0021, Kaladp0062s0188, Kaladp0062s0222, Kaladp0063s0047, Kaladp0066s0033, Kaladp0066s0037, Kaladp0067s0051, Kaladp0067s0058,
Kaladp0067s0134, Kaladp0068s0221, Kaladp0068s0261, Kaladp0068s0298, Kaladp0068s0300, Kaladp0069s0098, Kaladp0070s0017, Kaladp0070s0168, Kaladp0070s0169, Kaladp0071s0064, Kaladp0071s0169, Kaladp0071s0356, Kaladp0073s0136, Kaladp0074s0068, Kaladp0076s0037, Kaladp0076s0065, Kaladp0076s0135, Kaladp0076s0186, Kaladp0076s0220, Kaladp0076s0232, Kaladp0079s0084, Kaladp0079s0185, Kaladp0081s0179, Kaladp0081s0245, Kaladp0081s0250,
Kaladp0081s0342, Kaladp0081s0353, Kaladp0081s0384, Kaladp0082s0131, Kaladp0083s0007, Kaladp0083s0034, Kaladp0084s0078, Kaladp0085s0095, Kaladp0085s0106, Kaladp0085s0142, Kaladp0087s0072, Kaladp0087s0086, Kaladp0088s0031, Kaladp0088s0045, Kaladp0089s0004, Kaladp0089s0113, Kaladp0091s0005, Kaladp0091s0040, Kaladp0091s0161, Kaladp0092s0046, Kaladp0092s0114, Kaladp0092s0148, Kaladp0092s0229, Kaladp0093s0061, Kaladp0093s0075,
Kaladp0093s0173, Kaladp0095s0043, Kaladp0095s0155, Kaladp0095s0498, Kaladp0095s0609, Kaladp0095s0615, Kaladp0095s0818, Kaladp0098s0117, Kaladp0098s0124, Kaladp0098s0149, Kaladp0098s0259, Kaladp0099s0012, Kaladp0099s0030, Kaladp0100s0117, Kaladp0101s0053, Kaladp0101s0268, Kaladp0102s0083, Kaladp0102s0136, Kaladp0102s0165, Kaladp0151s0001, Kaladp0152s0016, Kaladp0168s0008, Kaladp0197s0002, Kaladp0233s0009, Kaladp0279s0004,
Kaladp0316s0004, Kaladp0417s0010, Kaladp0418s0011, Kaladp0418s0012, Kaladp0422s0001, Kaladp0427s0022, Kaladp0442s0020, Kaladp0457s0022, Kaladp0472s0028, Kaladp0487s0002, Kaladp0515s0046, Kaladp0515s0120, Kaladp0515s0212, Kaladp0550s0009, Kaladp0550s0050, Kaladp0562s0001, Kaladp0577s0019, Kaladp0607s0031, Kaladp0609s0005, Kaladp0620s0004, Kaladp0631s0002, Kaladp0651s0005, Kaladp0756s0005, Kaladp0809s0068, Kaladp0863s0021,
Kaladp0863s0022, Kaladp0863s0024, Kaladp0863s0030, Kaladp0863s0034, Kaladp0868s0038, Kaladp0902s0003, Kaladp0930s0005, Kaladp0955s0009, Kaladp1008s0003, Kaladp1016s0008, Kaladp1071s0016, Kaladp1222s0040, Kaladp1222s0082, Kaladp1235s0002, Kaladp1246s0020, Kaladp1250s0002, Kaladp1308s0001, Kaladp1324s0029
